EMBL GEMs Geobacter sulfurreducens PCA: Purine and Pyrimidine Biosynthesis
Organism: Geobacter sulfurreducens PCA
22 reactions and 23 genes.
The model file names no subsystems; reactions are grouped by the subsystem or pathway that their identifiers have in BiGG, VMH, KEGG or MetaCyc, so a group may be only a fragment of its pathway.

1. Adenylosuccinate synthase, EC 6.3.4.4
   L-Aspartate + GTP + IMP → N6-(1,2-Dicarboxyethyl)-AMP + GDP + 2 H+ + Phosphate  (cytosol)
   Genes: NP_954348.1

2. Adenylsuccinate lyase, EC 4.3.2.2
   N6-(1,2-Dicarboxyethyl)-AMP ⇌ AMP + Fumarate  (cytosol)
   Genes: NP_952683.1

3. Adenylosuccinate lyase, EC 4.3.2.2
   (S)-2-[5-Amino-1-(5-phospho-D-ribosyl)imidazole-4-carboxamido]succinate ⇌ 5-Amino-1-(5-Phospho-D-ribosyl)imidazole-4-carboxamide + Fumarate  (cytosol)
   Genes: NP_952683.1

4. Phosphoribosylaminoimidazolecarboxamide formyltransferase, EC 2.1.2.3
   10-Formyltetrahydrofolate + 5-Amino-1-(5-Phospho-D-ribosyl)imidazole-4-carboxamide ⇌ 5-Formamido-1-(5-phospho-D-ribosyl)imidazole-4-carboxamide + 5,6,7,8-Tetrahydrofolate  (cytosol)
   Genes: NP_951667.1

5. IMP cyclohydrolase, EC 3.5.4.10
   H2O + IMP ⇌ 5-Formamido-1-(5-phospho-D-ribosyl)imidazole-4-carboxamide  (cytosol)
   Genes: NP_951667.1

6. Phosphoribosylglycinamide formyltransferase, EC 2.1.2.2
   10-Formyltetrahydrofolate + N1-(5-Phospho-D-ribosyl)glycinamide ⇌ N2-Formyl-N1-(5-phospho-D-ribosyl)glycinamide + H+ + 5,6,7,8-Tetrahydrofolate  (cytosol)
   Genes: NP_952809.1

7. Phosphoribosylformylglycinamidine synthase, EC 6.3.5.3
   ATP + N2-Formyl-N1-(5-phospho-D-ribosyl)glycinamide + L-Glutamine + H2O → ADP + 2-(Formamido)-N1-(5-phospho-D-ribosyl)acetamidine + L-Glutamate + H+ + Phosphate  (cytosol)
   Genes: NP_952685.1 and NP_952686.1

8. Phosphoribosylaminoimidazole synthase, EC 6.3.3.1
   ATP + 2-(Formamido)-N1-(5-phospho-D-ribosyl)acetamidine → ADP + 5-amino-1-(5-phospho-D-ribosyl)imidazole + 2 H+ + Phosphate  (cytosol)
   Genes: NP_952808.1

9. Phosphoribosylaminoimidazole carboxylase, EC 6.3.4.18
   5-amino-1-(5-phospho-D-ribosyl)imidazole + ATP + Bicarbonate → 5-phosphoribosyl-5-carboxyaminoimidazole + ADP + H+ + Phosphate  (cytosol)
   Genes: NP_951202.1

10. Phosphoribosylaminoimidazole carboxylase (mutase rxn), EC 5.4.99.18
   5-amino-1-(5-phospho-D-ribosyl)imidazole-4-carboxylate ⇌ 5-phosphoribosyl-5-carboxyaminoimidazole  (cytosol)
   Genes: NP_951202.1

11. Aspartate carbamoyltransferase, EC 2.1.3.2
   L-Aspartate + Carbamoyl phosphate → N-Carbamoyl-L-aspartate + H+ + Phosphate  (cytosol)
   Genes: NP_952324.1

12. Dihydroorotase, EC 3.5.2.3
   (S)-Dihydroorotate + H2O ⇌ N-Carbamoyl-L-aspartate + H+  (cytosol)
   Genes: NP_952325.1

13. CTP synthase (glutamine), EC 6.3.4.2
   ATP + L-Glutamine + H2O + UTP → ADP + CTP + L-Glutamate + 2 H+ + Phosphate  (cytosol)
   Genes: NP_952944.1

14. Dihydroorotic acid (menaquinone-8)
   (S)-Dihydroorotate + Menaquinone 8 → Menaquinol 8 + Orotate  (cytosol)
   Genes: NP_952805.1 and NP_952806.1

15. Orotate phosphoribosyltransferase, EC 2.4.2.10
   Orotidine 5'-phosphate + Diphosphate ⇌ Orotate + 5-Phospho-alpha-D-ribose 1-diphosphate  (cytosol)
   Genes: NP_952688.1

16. Glutamine phosphoribosyldiphosphate amidotransferase, EC 2.4.2.14
   L-Glutamine + H2O + 5-Phospho-alpha-D-ribose 1-diphosphate → L-Glutamate + Diphosphate + 5-Phospho-beta-D-ribosylamine  (cytosol)
   Genes: NP_952687.2

17. Phosphoribosylglycinamide synthase, EC 6.3.4.13
   ATP + Glycine + 5-Phospho-beta-D-ribosylamine ⇌ ADP + N1-(5-Phospho-D-ribosyl)glycinamide + H+ + Phosphate  (cytosol)
   Genes: NP_951668.1

18. IMP dehydrogenase, EC 1.1.1.205
   H2O + IMP + NAD+ → H+ + NADH + Xanthosine 5'-phosphate  (cytosol)
   Genes: NP_951910.1 or NP_953059.1 or NP_953244.1

19. GMP synthase, EC 6.3.5.2
   ATP + Ammonium + Xanthosine 5'-phosphate → AMP + GMP + 2 H+ + Diphosphate  (cytosol)
   Genes: NP_951990.1

20. GMP synthase, EC 6.3.5.2
   ATP + L-Glutamine + H2O + Xanthosine 5'-phosphate → AMP + L-Glutamate + GMP + 2 H+ + Diphosphate  (cytosol)
   Genes: NP_951990.1 or NP_953243.1

21. Orotidine-5'-phosphate decarboxylase, EC 4.1.1.23
   H+ + Orotidine 5'-phosphate → CO2 + UMP  (cytosol)
   Genes: NP_952512.1

22. Phosphoribosylaminoimidazolesuccinocarboxamide synthase, EC 6.3.2.6
   5-amino-1-(5-phospho-D-ribosyl)imidazole-4-carboxylate + L-Aspartate + ATP → (S)-2-[5-Amino-1-(5-phospho-D-ribosyl)imidazole-4-carboxamido]succinate + ADP + H+ + Phosphate  (cytosol)
   Genes: NP_953140.1

Genes: NP_952683.1, NP_954348.1, NP_951667.1, NP_951202.1, NP_952324.1, NP_952944.1, NP_952805.1, NP_952806.1, NP_952325.1, NP_952809.1, NP_952687.2, NP_951990.1, NP_953243.1, NP_951910.1, NP_953059.1, NP_953244.1, NP_952512.1, NP_952688.1, NP_951668.1, NP_952808.1, NP_953140.1, NP_952685.1, NP_952686.1